Ligand: APOA1
Organism: Macaca mulatta
Protein name: Apolipoprotein A-I

Receptors in cell-cell communication lists:
ABCA1: listed by ConnectomeDB2025; inferred from the human pair; PMID 12084722, 12511593, 22271762, 30458687
CUBN: listed by ConnectomeDB2025; inferred from the human pair; PMID 10371504
LDLR: listed by ConnectomeDB2025; inferred from the human pair; PMID 16150825
SCARB1: listed by ConnectomeDB2025; inferred from the human pair; PMID 38479648
TREM2: listed by ConnectomeDB2025; inferred from the human pair; PMID 27477018